Organism: Marinobacter oulmenensis. Proteins placed by automatic annotation (unreviewed entries).

Sub-pathway: AMP from IMP
Step 1 of 2: adenylosuccinate synthase (EC 6.3.4.4). Genes: purA (HNR38_002569, A0A840U8N3)
  IMP + L-aspartate + GTP = N(6)-(1,2-dicarboxyethyl)-AMP + GDP + phosphate + 2 H(+) [RHEA:15753]
Step 2 of 2: adenylosuccinate lyase (EC 4.3.2.2). Genes: HNR38_002942 (A0A840UI85)
  N(6)-(1,2-dicarboxyethyl)-AMP = fumarate + AMP [RHEA:16853]
  (2S)-2-[5-amino-1-(5-phospho-beta-D-ribosyl)imidazole-4-carboxamido]succinate = 5-amino-1-(5-phospho-beta-D-ribosyl)imidazole-4-carboxamide + fumarate [RHEA:23920]

Pathway: AMP biosynthesis via de novo pathway (purine metabolism) in Marinobacter oulmenensis.
